Organism: Mus musculus (translated from human by orthology)

Regulation collected from pathway and interaction resources:
- Cdk5 (Cyclin-dependent kinase 5) inhibits [this gene product] [HPRD, PhosphoPoint, RLIMS-P, SPIKE, Wang, phosphoELM; PMID 12963086, 9933594, 15489225, 16189514]
- Apba1 (Amyloid-beta A4 precursor protein-binding family A member 1) activates [this gene product] [HINT, HPRD, SIGNOR, Wang; PMID 15563604, 38072052, 9395480]
- Prkca inhibits [this gene product] [HPRD, HPRD-phos, PhosphoPoint, PhosphoSite, SIGNOR, Wang, iPTMnet; PMID 12519779, 12950453, 8631738]
- Prkcb (Protein kinase C beta type) inhibits [this gene product] [HPRD, HPRD-phos, PhosphoPoint, SIGNOR, iPTMnet; PMID 12519779, 12950453, 8631738]
- Prkcg (Protein kinase C gamma type) inhibits [this gene product] [HPRD, HPRD-phos, PhosphoPoint, PhosphoSite, SIGNOR, iPTMnet; PMID 12519779, 12950453, 8631738]
- Abl1 (Tyrosine-protein kinase ABL1) acts on [this gene product] [SPIKE; PMID 17892306, 20841568]
- Apba2 (Amyloid-beta A4 precursor protein-binding family A member 2) activates [this gene product] [HINT, HPRD, SIGNOR; PMID 15563604, 9395480]
- Dyrk1a (Dual specificity tyrosine-phosphorylation-regulated kinase 1A) acts on [this gene product] [REACH, RLIMS-P, Sparser, iPTMnet; PMID 22765017, 32081899]
- Apba3 (Amyloid-beta A4 precursor protein-binding family A member 3) activates [this gene product] [SIGNOR; PMID 9395480]
- Prkce (Protein kinase C epsilon type) inhibits [this gene product] [SIGNOR; PMID 29946239]
- Signalling regulators without a cited paper, each activates [this gene product]: Rab3a, Slc17a7, Slc18a2, Slc18a3, Syt1, Unc13b [Wang]
- Ar (Androgen receptor) regulates transcription of [this gene product] [HTRIdb; PMID 20610535]
- Phosphorylation at Ser241 by Mapk1 [PhosphoSite]; Mapk3 [PhosphoSite]
- Phosphorylation at Ser306 by Prkcb [HPRD, KEA, SIGNOR; PMID 12519779, 8631738]; Prkcg [HPRD, KEA, SIGNOR; PMID 12519779, 8631738]; Prkca [HPRD, KEA, SIGNOR; PMID 12519779, 8631738]; Prkca [SIGNOR; PMID 12519779]
- Phosphorylation at Ser313 by Prkcb [HPRD, KEA, SIGNOR; PMID 12519779, 12950453, 8631738]; Prkcg [HPRD, KEA, SIGNOR; PMID 12519779, 12950453, 8631738]; Prkca [HPRD, KEA; PMID 12519779, 12950453, 8631738]
- Phosphorylation at Tyr473 by Src [PhosphoSite, REACH, Sparser; PMID 29150433, 33796537, 33823650]
- Phosphorylation at Thr479 by Dyrk1a [PhosphoSite, REACH, RLIMS-P, Sparser; PMID 22765017, 32081899]
- Phosphorylation at Thr574 by Cdk5 [KEA, RLIMS-P; PMID 9933594, 15489225]; Mapk1 [PhosphoSite]; Mapk3 [PhosphoSite]
- Binding partners, no direction known: App [HINT, InnateDB, IntAct, SPIKE; PMID 16049941, 21832049, 32814053, 17145710]; Pld2 [Cui2007, HPRD, NetPath, SPIKE, Wang; PMID 14744865]; Stx11 [HINT, IntAct; PMID 25910212, 33961781, 25416956]; Stx19 [HINT, HuRI, IntAct; PMID 25910212, 33961781, 25416956, 32296183]; Stx1b [HPRD, KEGG; PMID 12093152]; Stx5 [HINT, HuRI, IntAct; PMID 25910212, 32296183]; Sytl4 [HINT, HPRD, HuRI; PMID 15563604, 12590134]; Trim38 [HINT, HuRI, IntAct; PMID 25910212, 25416956, 32296183]; Zeb1 [Cui2007, Wang]

Target: Stxbp1
Identifier: O08599
Protein name: Syntaxin-binding protein 1